# Amino acid metabolism > biosynthesis > pyruvate family

Organism: Oryza brachyantha
Source: MapMan bin assignment (PLAZA 5.0)

Amino acid metabolism > biosynthesis > pyruvate family > alanine (4):
- LOC102705008 (alanine aminotransferase 2)
- LOC102713101 (alanine aminotransferase 2-like)
- LOC102722143 (alanine aminotransferase 2-like)
- OB03G16200

Amino acid metabolism > biosynthesis > pyruvate family > pyruvate-derived amino acids (16):
OB04G17750 OB03G19560 OB11G16900 OB11G12130 OB12G12610 OB05G34140 LOC102712203 LOC102723074 LOC102700224 OB0054G10070 LOC102709503 OB02G25740 OB03G10480 OB02G11900 LOC102707583 OB02G33680

Identifier: 4.1.3
Parent bin: Amino acid metabolism > biosynthesis
Child terms with annotated genes: Amino acid metabolism > biosynthesis > pyruvate family > alanine (4); Amino acid metabolism > biosynthesis > pyruvate family > pyruvate-derived amino acids (16)
